# Folate biosynthesis - Aeoliella fuhlenseeensis SH292
KEGG pathway aek00790
Organism: Aeoliella fuhlenseeensis SH292
Projected from a reference pathway through KEGG orthologs, so not all of it need apply to this organism.
Only part of this genome's gene assignments is listed here.
Class: Metabolism > Metabolism of cofactors and vitamins

[Reactions]
* GTP => 2,5-Diamino-6-(5-phospho-D-ribosylamino)pyrimidin-4(3H)-one. GTP + 4 H2O <=> Formate + 2,5-Diamino-6-(5-phospho-D-ribosylamino)pyrimidin-4(3H)-one + 2 Orthophosphate (R00425, EC 3.5.4.25). Catalysed by 3,4-dihydroxy 2-butanone 4-phosphate synthase / GTP cyclohydrolase II: ribA (SH292x_003977).
* 7-Carboxy-7-carbaguanine => 7-Cyano-7-carbaguanine. 2 ATP + Ammonia + 7-Carboxy-7-carbaguanine <=> 2 AMP + 2 Diphosphate + 7-Cyano-7-carbaguanine (R09978, EC 6.3.4.20). Catalysed by 7-cyano-7-deazaguanine synthase: queC (SH292x_001348).
* Chorismate => 4-Amino-4-deoxychorismate. Chorismate + L-Glutamine <=> 4-Amino-4-deoxychorismate + L-Glutamate (R01716, EC 2.6.1.85). Catalysed by para-aminobenzoate synthetase component I: SH292x_001788.

[Modules complete in this genome]
* PreQ1 biosynthesis, GTP => 7-Aminomethyl-7-deazaguanine (M00988)
